Organism: Natrialba magadii ATCC 43099. Proteins placed by automatic annotation (unreviewed entries).

Member: 7,8-didemethyl-8-hydroxy-5-deazariboflavin synthase (EC 4.3.1.32). Genes: cofG (Nmag_2633, D3SZ00)
  5-amino-5-(4-hydroxybenzyl)-6-(D-ribitylimino)-5,6-dihydrouracil + S-adenosyl-L-methionine = 7,8-didemethyl-8-hydroxy-5-deazariboflavin + 5'-deoxyadenosine + L-methionine + NH4(+) + H(+) [RHEA:55204]

Pathway: coenzyme F0 biosynthesis (cofactor biosynthesis) in Natrialba magadii ATCC 43099.
